Trehalose biosynthesis in Carboxydothermus islandicus

Class: Glycan biosynthesis. Proteins placed by automatic annotation (unreviewed entries).

Member: trehalose-phosphatase (EC 3.1.3.12). Genes: ciss_24610 (A0A1L8D5U0)
  alpha,alpha-trehalose 6-phosphate + H2O = alpha,alpha-trehalose + phosphate [RHEA:23420]
